# Medtr1g085040 targets

Organism: Medicago truncatula
Source: PlantRegMap
Method: promoter motif matches that lie in conserved elements or pass the FunTFBS conservation filter

Targets with a functional binding site (FunTFBS) (103):
Medtr0005s0130, Medtr0259s0060, Medtr1g018680, Medtr1g037550, Medtr1g053325, Medtr1g070425, Medtr1g079470, Medtr1g105020, Medtr1g106815, Medtr1g108490, Medtr2g009800, Medtr2g011810, Medtr2g016810, Medtr2g019480, Medtr2g033880, Medtr2g034600, Medtr2g034760, Medtr2g038220, Medtr2g039680, Medtr2g041990, Medtr2g081930, Medtr2g087820, Medtr2g102247, Medtr2g102490, Medtr3g028630,
Medtr3g036200, Medtr3g036210, Medtr3g041700, Medtr3g061900, Medtr3g083620, Medtr3g083910, Medtr3g088620, Medtr3g092110, Medtr3g092900, Medtr3g093860, Medtr3g098100, Medtr3g098760, Medtr3g101320, Medtr3g106840, Medtr3g114870, Medtr3g466330, Medtr4g023550, Medtr4g024620, Medtr4g033475, Medtr4g036550, Medtr4g038330, Medtr4g057830, Medtr4g064780, Medtr4g065085, Medtr4g065790,
Medtr4g078250, Medtr4g084160, Medtr4g086590, Medtr4g092670, Medtr4g105370, Medtr4g111945, Medtr4g128490, Medtr4g130510, Medtr5g005550, Medtr5g007713, Medtr5g013650, Medtr5g013660, Medtr5g014770, Medtr5g019920, Medtr5g020510, Medtr5g043920, Medtr5g064500, Medtr5g067060, Medtr5g071930, Medtr5g074690, Medtr5g091630, Medtr5g097360, Medtr6g015980, Medtr6g017325, Medtr6g018770,
Medtr6g025300, Medtr6g029260, Medtr6g079520, Medtr7g022750, Medtr7g033080, Medtr7g063160, Medtr7g065160, Medtr7g071790, Medtr7g077970, Medtr7g083070, Medtr7g087090, Medtr7g087570, Medtr7g091380, Medtr7g101425, Medtr7g104250, Medtr7g113755, Medtr7g114900, Medtr7g116420, Medtr7g117730, Medtr8g009495, Medtr8g027675, Medtr8g028465, Medtr8g079350, Medtr8g088450, Medtr8g090220,
Medtr8g099085, Medtr8g100000, Medtr8g103240

Targets with a motif in a conserved element (401):
Medtr7g108250, Medtr4g122770, Medtr1g056490, Medtr8g069505, Medtr7g083640, Medtr4g043715, Medtr2g105390, Medtr4g092780, Medtr4g078710, Medtr8g011560, Medtr3g092470, Medtr2g090155, Medtr3g087390, Medtr7g106320, Medtr3g465350, Medtr1g039010, Medtr8g037335, Medtr8g040720, Medtr4g073530, Medtr2g055970, Medtr7g101395, Medtr1g044470, Medtr2g009450, Medtr4g028380, Medtr7g116880,
Medtr3g056625, Medtr5g013470, Medtr5g038775, Medtr8g077150, Medtr2g461940, Medtr3g466420, Medtr7g017520, Medtr0221s0020, Medtr5g091640, Medtr7g091370, Medtr7g084805, Medtr1g111640, Medtr3g023150, Medtr2g082660, Medtr7g099670, Medtr1g088910, Medtr6g464330, Medtr5g488160, Medtr1g085350, Medtr8g089995, Medtr2g093740, Medtr5g034930, Medtr6g060660, Medtr8g071900, Medtr1g111240,
Medtr7g104900, Medtr3g466600, Medtr0519s0010, Medtr0052s0100, Medtr2g090720, Medtr7g033170, Medtr1g087775, Medtr4g028060, Medtr3g103480, Medtr8g104250, Medtr3g085380, Medtr6g087770, Medtr5g058920, Medtr5g093070, Medtr3g100470, Medtr6g071040, Medtr3g073860, Medtr0082s0280, Medtr5g021270, Medtr1g070410, Medtr1g054835, Medtr3g104740, Medtr4g082560, Medtr7g017510, Medtr1g098590,
Medtr3g465550, Medtr6g022170, Medtr5g007640, Medtr7g092190, Medtr5g014250, Medtr2g078370, Medtr5g093010, Medtr5g021580, Medtr3g051240, Medtr8g085810, Medtr2g021570, Medtr0009s0230, Medtr3g085440, Medtr4g063190, Medtr4g083370, Medtr0024s0240, Medtr7g016800, Medtr7g005720, Medtr1g069675, Medtr4g008530, Medtr1g082430, Medtr4g116200, Medtr7g084690, Medtr1g017920, Medtr4g052390,
Medtr2g086750, Medtr6g083020, Medtr3g448620, Medtr4g043660, Medtr3g462740, Medtr7g114700, Medtr3g463060, Medtr7g016690, Medtr1g103500, Medtr7g093010, Medtr2g093710, Medtr1g044580, Medtr1g052810, Medtr8g467480, Medtr8g468780, Medtr0147s0090, Medtr2g082550, Medtr4g117310, Medtr3g462150, Medtr7g084880, Medtr1g086250, Medtr1g061870, Medtr2g007470, Medtr2g048375, Medtr3g091000,
Medtr4g086250, Medtr4g113750, Medtr1g081330, Medtr4g084660, Medtr0246s0050, Medtr1g050462, Medtr2g014430, Medtr4g095018, Medtr1g492710, Medtr7g114960, Medtr2g091340, Medtr4g103840, Medtr1g048170, Medtr4g060460, Medtr4g093950, Medtr4g128020, Medtr8g086635, Medtr3g062540, Medtr0082s0290, Medtr0258s0040, Medtr8g016150, Medtr1g032860, Medtr7g062220, Medtr4g063180, Medtr8g090095,
Medtr1g060240, Medtr2g026650, Medtr2g089490, Medtr5g033650, Medtr2g039950, Medtr3g080550, Medtr8g085220, Medtr5g080940, Medtr0004s0210, Medtr3g069760, Medtr3g085670, Medtr2g450730, Medtr4g094302, Medtr7g100990, Medtr3g099080, Medtr8g092675, Medtr3g113810, Medtr0160s0040, Medtr4g127220, Medtr3g083920, Medtr5g014890, Medtr5g078080, Medtr6g092220, Medtr0082s0090, Medtr5g089900,
Medtr4g073240, Medtr5g094360, Medtr6g005010, Medtr8g090010, Medtr2g087780, Medtr7g110310, Medtr2g032910, Medtr7g066780, Medtr7g055857, Medtr8g100125, Medtr1g080360, Medtr2g096890, Medtr7g114640, Medtr2g102227, Medtr1g059280, Medtr8g091290, Medtr4g061360, Medtr3g102170, Medtr7g109410, Medtr7g055700, Medtr4g068970, Medtr8g092890, Medtr2g069345, Medtr4g027050, Medtr7g104320,
Medtr3g093650, Medtr4g105450, Medtr4g075560, Medtr5g097910, Medtr4g127670, Medtr4g123700, Medtr6g026820, Medtr7g108910, Medtr6g059380, Medtr5g033920, Medtr1g070940, Medtr2g006150, Medtr4g083380, Medtr1g033540, Medtr6g086915, Medtr3g095070, Medtr4g085590, Medtr3g011660, Medtr5g015020, Medtr0002s0750, Medtr5g088005, Medtr3g113110, Medtr2g094300, Medtr1g037500, Medtr0082s0100,
Medtr4g027800, Medtr8g071130, Medtr8g014950, Medtr3g101290, Medtr3g463400, Medtr5g056480, Medtr5g084660, Medtr2g105570, Medtr1g007370, Medtr5g044170, Medtr7g011663, Medtr2g035850, Medtr7g063010, Medtr2g015370, Medtr5g043850, Medtr2g048580, Medtr2g042580, Medtr7g027185, Medtr7g016780, Medtr7g065210, Medtr5g092300, Medtr4g074210, Medtr2g032900, Medtr4g019780, Medtr3g061360,
Medtr1g096140, Medtr3g057930, Medtr8g465520, Medtr7g099480, Medtr1g062200, Medtr1g089865, Medtr2g084595, Medtr5g012680, Medtr3g116590, Medtr1g060840, Medtr1g044520, Medtr7g031470, Medtr1g098140, Medtr7g053160, Medtr5g009810, Medtr3g099490, Medtr1g060830, Medtr1g090110, Medtr2g041140, Medtr4g092910, Medtr1g110150, Medtr7g111290, Medtr3g022830, Medtr5g053900, Medtr8g102160,
Medtr2g069440, Medtr2g094060, Medtr1g114270, Medtr3g094090, Medtr1g107425, Medtr1g017220, Medtr1g112830, Medtr2g019450, Medtr3g090120, Medtr4g130220, Medtr5g097170, Medtr3g070210, Medtr5g087750, Medtr1g063800, Medtr3g090040, Medtr2g078080, Medtr7g116890, Medtr3g091380, Medtr7g085440, Medtr6g033365, Medtr1g046620, Medtr3g067775, Medtr3g104700, Medtr6g081320, Medtr4g114640,
Medtr7g094650, Medtr8g017090, Medtr1g013430, Medtr7g028755, Medtr2g103480, Medtr5g055200, Medtr7g114730, Medtr0148s0050, Medtr7g056653, Medtr6g018930, Medtr1g029540, Medtr6g075280, Medtr5g087700, Medtr5g014400, Medtr2g020370, Medtr8g028835, Medtr3g100990, Medtr2g105090, Medtr5g046750, Medtr3g094770, Medtr4g014250, Medtr4g094695, Medtr6g016340, Medtr4g098530, Medtr7g052370,
Medtr2g084875, Medtr4g052880, Medtr8g105200, Medtr3g465390, Medtr6g006770, Medtr4g006250, Medtr7g085445, Medtr2g097730, Medtr8g093750, Medtr4g029210, Medtr4g005750, Medtr8g104510, Medtr2g103380, Medtr3g113800, Medtr4g097480, Medtr7g056680, Medtr4g005880, Medtr8g086420, Medtr6g043040, Medtr8g069915, Medtr2g085045, Medtr4g095020, Medtr3g106240, Medtr1g104840, Medtr7g074080,
Medtr0224s0030, Medtr1g064090, Medtr4g034690, Medtr7g017900, Medtr5g030750, Medtr8g095560, Medtr7g089780, Medtr1g106005, Medtr2g088140, Medtr2g013370, Medtr5g089030, Medtr3g113850, Medtr5g088060, Medtr8g089870, Medtr6g084430, Medtr5g011640, Medtr7g080570, Medtr4g109150, Medtr8g007495, Medtr5g081880, Medtr4g125330, Medtr7g062380, Medtr6g053110, Medtr3g093560, Medtr8g089420,
Medtr7g016700, Medtr2g095310, Medtr4g485550, Medtr2g044100, Medtr3g112140, Medtr3g110050, Medtr4g124340, Medtr2g016220, Medtr3g114500, Medtr3g092310, Medtr4g097600, Medtr4g064025, Medtr8g064300, Medtr1g101320, Medtr6g082420, Medtr3g113720, Medtr5g012080, Medtr1g098030, Medtr3g005650, Medtr2g037820, Medtr1g040105, Medtr5g090980, Medtr7g117395, Medtr2g099810, Medtr3g065130,
Medtr5g021930
